One subsystem of 223184.29 (emmamglass/ProbioticsAndWomensHealth), a genome-scale metabolic model of Kocuria marina: 11 reactions and 25 genes.
The model file names no subsystems; reactions are grouped by the subsystem or pathway that their identifiers have in BiGG, VMH, KEGG or MetaCyc, so a group may be only a fragment of its pathway.
The model names genes by KEGG entries, such as msm:MSMEG_4632. These are probably homologs, not this organism's own genes.

1. N6-(L-1,3-Dicarboxypropyl)-L-Lysine:Nad+ Oxidoreductase (L-Lysine-Forming), EC 1.5.1.7
   Saccharopine + H2O + NAD <=> NADH + 2-Oxoglutarate + L-Lysine + H+  (cytosol)
   Genes: msm:MSMEG_4632

2. 2-Aminoadipic Aminotransferase, EC 2.6.1.39
   L-2-Aminoadipate + 2-Oxoglutarate <=> L-Glutamate + 2-Oxoadipate  (cytosol)
   Genes: kii:KocCE7_12155 or kbs:EPA93_02230 or kod:HBK84_10395 or kii:KocCE7_11590 or dgi:Desgi_0526 or kod:HBK84_10635 or sti:Sthe_2225

3. N-Succinyl-L-2,6-Diaminoheptanedioate:2-Oxoglutarate Amino-Transferase, EC 2.6.1.17
   2-Oxoglutarate + N-Succinyl-L-2,6-diaminopimelate <=> L-Glutamate + N-Succinyl-L-2-amino-6-oxopimelate  (cytosol)
   Genes: kii:KocCE7_08315 or kod:HBK84_05400

4. Succinyl-Coa:2,3,4,5-Tetrahydropyridine-2,6-Dicarboxylate N-Succinyltransferase, EC 2.3.1.117
   tetrahydrodipicolinate + H2O + Succinyl-CoA <=> N-Succinyl-L-2-amino-6-oxopimelate + CoA  (cytosol)
   Genes: kod:HBK84_04395

5. N-Succinyl-LL-2,6-diaminoheptanedioate amidohydrolase, EC 3.5.1.18
   N-Succinyl-L-2,6-diaminopimelate + H2O <=> LL-2,6-Diaminopimelate + Succinate  (cytosol)
   Genes: smb:smi_1943 or amyc:CU254_17075 or kod:HBK84_04400 or kod:HBK84_10640

6. DAPE, EC 5.1.1.7
   LL-2,6-Diaminopimelate <=> meso-2,6-Diaminopimelate  (cytosol)
   Genes: kii:KocCE7_08575

7. DAP-decarboxylase, EC 4.1.1.20
   meso-2,6-Diaminopimelate + H+ => L-Lysine + CO2  (cytosol)
   Genes: ccn:H924_00285 or kii:KocCE7_04795

8. Udp-N-Acetylmuramoyl-L-Alanyl-D-Glutamate:(L)-Meso-2,6-Diaminoheptanedioate Gamma-Ligase (Adp-Forming), EC 6.3.2.13
   UDP-N-acetylmuramoyl-L-alanyl-D-glutamate + ATP + meso-2,6-Diaminopimelate => UDP-N-acetylmuramoyl-L-alanyl-D-gamma-glutamyl-meso-2-6-diaminopimelate + ADP + Phosphate + H+  (cytosol)
   Genes: smur:BWP33_05770 or kii:KocCE7_07825

9. UDP-N-acetylmuramoyl-L-alanyl-D-glutamyl-meso-2,6-diaminopimeloyl-D-alanyl-D-alanine synthetase, EC 6.3.2.10, 6.3.2.15
   Ala-Ala + ATP + UDP-N-acetylmuramoyl-L-alanyl-D-gamma-glutamyl-meso-2-6-diaminopimelate <=> UDP-N-acetylmuramoyl-L-alanyl-D-glutamyl-6-carboxy-L-lysyl-D-alanyl- D-alanine + ADP + Phosphate + H+  (cytosol)
   Genes: slac:SKTS_14590 or dsf:UWK_01734 or hmo:HM1_1592 or kii:KocCE7_07820

10. (S)-2,3,4,5-tetrahydropyridine-2,6-dicarboxylate:NAD(P)+ oxidoreductase, EC 1.3.1.26
   NAD + tetrahydrodipicolinate <=> Dihydrodipicolinate + NADH + H+  (cytosol)
   Genes: kii:KocCE7_08640

11. (S)-2,3,4,5-tetrahydropyridine-2,6-dicarboxylate:NAD(P)+ oxidoreductase, EC 1.3.1.26
   NADP + tetrahydrodipicolinate <=> NADPH + H+ + Dihydrodipicolinate  (cytosol)
   Genes: kii:KocCE7_08640

Genes: ccn:H924_00285, kii:KocCE7_04795, smur:BWP33_05770, kii:KocCE7_07825, msm:MSMEG_4632, kii:KocCE7_12155, kbs:EPA93_02230, kod:HBK84_10395, kii:KocCE7_11590, dgi:Desgi_0526, kod:HBK84_10635, sti:Sthe_2225, kod:HBK84_04395, smb:smi_1943, amyc:CU254_17075, kod:HBK84_04400, kod:HBK84_10640, kii:KocCE7_08575, slac:SKTS_14590, dsf:UWK_01734, hmo:HM1_1592, kii:KocCE7_07820, kii:KocCE7_08315, kod:HBK84_05400, kii:KocCE7_08640

Subsystem: Lysine biosynthesis